Quinolate metabolism in Alligator sinensis

Class: Secondary metabolite metabolism. Proteins placed by automatic annotation (unreviewed entries).

Member: aminocarboxymuconate-semialdehyde decarboxylase (EC 4.1.1.45). Genes: ACMSD (A0A1U7RI46)
  (2Z,4Z)-2-amino-3-carboxymuconate 6-semialdehyde + H(+) = 2-aminomuconate 6-semialdehyde + CO2 [RHEA:16557]
